Organism: Pan paniscus. Proteins placed by automatic annotation (unreviewed entries).

Sub-pathway: (R)-mevalonate from acetyl-CoA
Step 2 of 3: hydroxymethylglutaryl-CoA synthase (EC 2.3.3.10). Genes: ENSPPAG00000033384.1 (A0A2R9ASK2), ENSPPAG00000043178.1 (A0A2R9CGL5)
  acetoacetyl-CoA + acetyl-CoA + H2O = (3S)-3-hydroxy-3-methylglutaryl-CoA + CoA + H(+) [RHEA:10188]
Step 3 of 3: hydroxymethylglutaryl-CoA reductase (NADPH) (EC 1.1.1.34). Genes: ENSPPAG00000034707.1 (A0A2R9B2X1)
  (R)-mevalonate + 2 NADP(+) + CoA = (3S)-3-hydroxy-3-methylglutaryl-CoA + 2 NADPH + 2 H(+) [RHEA:15989]

Pathway: (R)-mevalonate biosynthesis (metabolic intermediate biosynthesis) in Pan paniscus.
